UDP-N-acetyl-alpha-D-glucosamine biosynthesis in Liquorilactobacillus nagelii

Class: Nucleotide-sugar biosynthesis. Proteins placed by automatic annotation (unreviewed entries).

Sub-pathway: UDP-N-acetyl-alpha-D-glucosamine from N-acetyl-alpha-D-glucosamine 1-phosphate
Step 1 of 1: UDP-N-acetylglucosamine diphosphorylase (EC 2.7.7.23); glucosamine-1-phosphate N-acetyltransferase (EC 2.3.1.157). Genes: glmU (BSQ50_01795, A0A3S6QYY5)
  N-acetyl-alpha-D-glucosamine 1-phosphate + UTP + H(+) = UDP-N-acetyl-alpha-D-glucosamine + diphosphate [RHEA:13509]
  alpha-D-glucosamine 1-phosphate + acetyl-CoA = N-acetyl-alpha-D-glucosamine 1-phosphate + CoA + H(+) [RHEA:13725]
